Lipoprotein biosynthesis (diacylglyceryl transfer) in Acinetobacter boissieri

Class: Protein modification. Proteins placed by automatic annotation (unreviewed entries).

Member: phosphatidylglycerol--prolipoprotein diacylglyceryl transferase (EC 2.5.1.145). Genes: lgt (SAMN05421733_11041, A0A1G6J790)
  L-cysteinyl-[prolipoprotein] + a 1,2-diacyl-sn-glycero-3-phospho-(1'-sn-glycerol) = an S-1,2-diacyl-sn-glyceryl-L-cysteinyl-[prolipoprotein] + sn-glycerol 1-phosphate + H(+) [RHEA:56712]
